Glyoxylate and dicarboxylate metabolism in Sphaerochaeta globosa str Buddy
Subsystem of EMBL GEMs Sphaerochaeta globosa str Buddy, a genome-scale metabolic model of Sphaerochaeta globosa str Buddy. It holds 4 reactions and 2 genes.
The model file names no subsystems; reactions are grouped by the subsystem or pathway that their identifiers have in BiGG, VMH, KEGG or MetaCyc, so a group may be only a fragment of its pathway.

- Glycolate + O2 -> Glyoxylate + Hydrogen peroxide in the cytosol. Glycolate oxidase (EC 1.1.3.15), encoded by WP_013606179.1.
- Glyoxylate + H2O + NAD+ -> 2 H+ + NADH + Oxalate in the cytosol. Glyoxylate oxidase, no gene assigned.
- Glyoxylate + L-Serine <-> Glycine + Hydroxypyruvate in the cytosol. Serine-glyoxilate aminotransferase (EC 2.6.1.45), no gene assigned.
- Glycine + H2O + O2 -> Glyoxylate + Hydrogen peroxide + Ammonium in the cytosol. Glycine oxidase (EC 1.4.3.19, 1.4.3.3), encoded by WP_013606789.1.